# DNA replication - Methanoplanus endosymbiosus
KEGG pathway mend03030
Organism: Methanoplanus endosymbiosus (Prokaryotes > Archaea > Methanobacteriota > Methanoplanus)
The steps and any description are KEGG's general ones. This genome's genes are matched to them by orthology.
Class: Genetic Information Processing > Replication and repair

A complex network of interacting proteins and enzymes is required for DNA replication. Generally, DNA replication follows a multistep enzymatic pathway. At the DNA replication fork, a DNA helicase (DnaB or MCM complex) precedes the DNA synthetic machinery and unwinds the duplex parental DNA in cooperation with the SSB or RPA. On the leading strand, replication occurs continuously in a 5 to 3 direction, whereas on the lagging strand, DNA replication occurs discontinuously by synthesis and joining of short Okazaki fragments. In prokaryotes, the leading strand replication apparatus consists of a DNA polymerase (pol III core), a sliding clamp (beta), and a clamp loader (gamma delta complex). The DNA primase (DnaG) is needed to form RNA primers. Normally, during replication of the lagging-strand DNA template, an RNA primer is removed either by an RNase H or by the 5 to 3 exonuclease activity of DNA pol I, and the DNA ligase joins the Okazaki fragments. In eukaryotes, three DNA polymerases (alpha, delta, and epsilon) have been identified. DNA primase forms a permanent complex with DNA polymerase alpha. PCNA and RFC function as a clamp and a clamp loader. FEN 1 and RNase H1 remove the RNA from the Okazaki fragments and DNA ligase I joins the DNA.

Genes
dnaG (L6E24_13545): DNA primase DnaG [K02316; EC 2.7.7.101]
rnhB (L6E24_01535): ribonuclease HII [K03470; EC 3.1.26.4]
L6E24_00785: DNA-directed DNA polymerase [K02319; EC 2.7.7.7]
L6E24_08040: DNA-directed DNA polymerase II small subunit [K02323; EC 2.7.7.7]
L6E24_06125: DNA-directed DNA polymerase II large subunit [K02322; EC 2.7.7.7]
L6E24_12220: minichromosome maintenance protein MCM [K10726; EC 5.6.2.3]
priS (L6E24_01430): DNA primase catalytic subunit PriS [K02683; EC 2.7.7.102]
L6E24_13690: DNA polymerase sliding clamp [K04802]
L6E24_12225: replication factor C small subunit [K04801]
fen (L6E24_05045): flap endonuclease-1 [K04799; EC 3.1.-.-]
L6E24_09630: ATP-dependent DNA ligase [K10747; EC 6.5.1.1, 6.5.1.6, 6.5.1.7]
